Organism: Ectothiorhodospira magna. Proteins placed by automatic annotation (unreviewed entries).

Sub-pathway: glycine from L-serine
Step 1 of 1: glycine hydroxymethyltransferase (EC 2.1.2.1). Genes: glyA (SAMN05421693_10799, A0A1H9B3R2)
  (6R)-5,10-methylene-5,6,7,8-tetrahydrofolate + glycine + H2O = (6S)-5,6,7,8-tetrahydrofolate + L-serine [RHEA:15481]

Pathway: glycine biosynthesis (amino-acid biosynthesis) in Ectothiorhodospira magna.
